Histidine metabolism in Lachnospiraceae nov ERR2230056
Subsystem of AGORA2 Lachnospiraceae nov ERR2230056, a genome-scale metabolic model of Lachnospiraceae nov ERR2230056, version 2.01. It holds 11 reactions and 11 genes.
Reactions are grouped by the subsystem they have in other AGORA2 strains.

- ATP + 5-Phospho-alpha-D-ribose 1-diphosphate -> Diphosphate + 1-(5-Phosphoribosyl)-ATP in the cytoplasm. ATP phosphoribosyltransferase (EC 2.4.2.17), encoded by ERR2230056.contigs.RAST.CDS.1907 or (ERR2230056.contigs.RAST.CDS.1906 and unknown gene). MetaNetX MNXR68424.
- H2O + 1-(5-Phosphoribosyl)-ATP -> H+ + Diphosphate + 1-(5-Phosphoribosyl)-AMP in the cytoplasm. phosphoribosyl-ATP pyrophosphatase (EC 3.6.1.31), encoded by ERR2230056.contigs.RAST.CDS.1910 and ERR2230056.contigs.RAST.CDS.1910. MetaNetX MNXR4426.
- H2O + 1-(5-Phosphoribosyl)-AMP -> 1-(5-Phosphoribosyl)-5-[(5-phosphoribosylamino)methylideneamino]imidazole-4-carboxamide in the cytoplasm. phosphoribosyl-AMP cyclohydrolase (EC 3.5.4.19), encoded by ERR2230056.contigs.RAST.CDS.1910 and ERR2230056.contigs.RAST.CDS.1910. MetaNetX MNXR4424.
- 1-(5-Phosphoribosyl)-5-[(5-phosphoribosylamino)methylideneamino]imidazole-4-carboxamide <-> 5-[(5-phospho-1-deoxyribulos-1-ylamino)methylideneamino]-1-(5-phosphoribosyl)imidazole-4-carboxamide in the cytoplasm. 1-(5-phosphoribosyl)-5-[(5-phosphoribosylamino)methylideneamino)imidazole-4-carboxamide isomerase (EC 5.3.1.16), encoded by ERR2230056.contigs.RAST.CDS.2992 or ERR2230056.contigs.RAST.CDS.1910. MetaNetX MNXR4439.
- L-glutamine + 5-[(5-phospho-1-deoxyribulos-1-ylamino)methylideneamino]-1-(5-phosphoribosyl)imidazole-4-carboxamide -> 5-Amino-1-(5-Phospho-D-ribosyl)imidazole-4-carboxamide + D-erythro-1-(Imidazol-4-yl)glycerol 3-phosphate + L-glutamate + H+ in the cytoplasm. Imidazole-glycerol-3-phosphate synthase (EC 2.4.2.-), encoded by ERR2230056.contigs.RAST.CDS.86 and ERR2230056.contigs.RAST.CDS.87. MetaNetX MNXR31741.
- D-erythro-1-(Imidazol-4-yl)glycerol 3-phosphate -> H2O + 3-(Imidazol-4-yl)-2-oxopropyl phosphate in the cytoplasm. imidazoleglycerol-phosphate dehydratase (EC 4.2.1.19), encoded by ERR2230056.contigs.RAST.CDS.1909. MetaNetX MNXR3090.
- 2-Oxoglutarate + L-Histidinol phosphate <-> L-glutamate + 3-(Imidazol-4-yl)-2-oxopropyl phosphate in the cytoplasm. Histidinol-phosphate aminotransferase (EC 2.6.1.9), encoded by unknown gene and ERR2230056.contigs.RAST.CDS.3428. MetaNetX MNXR31722.
- H2O + L-Histidinol phosphate -> L-Histidinol + phosphate in the cytoplasm. histidinol-phosphatase (EC 3.1.3.15), encoded by ERR2230056.contigs.RAST.CDS.1641. MetaNetX MNXR2969.
- L-Histidinol + NAD+ <-> H+ + L-Histidinal + NADH in the cytoplasm. L-histidinol:NAD+ oxidoreductase, encoded by ERR2230056.contigs.RAST.CDS.1908. MetaNetX MNXR58251.
- H2O + L-Histidinal + NAD+ -> 2 H+ + L-histidine + NADH in the cytoplasm. L-histidinal:NAD+ oxidoreductase, encoded by ERR2230056.contigs.RAST.CDS.1908. MetaNetX MNXR59227.
- H2O + imidazole-4-acetaldehyde + NAD+ -> 2 H+ + imidazol-4-ylacetate + NADH in the cytoplasm. Imidazole Acetaldeyde Dehydrogenase (EC 1.2.1.3), encoded by ERR2230056.contigs.RAST.CDS.3489. Rhea 31062; KEGG R04065; MetaNetX MNXR95745.